Ribosome - Porcisia hertigi
KEGG pathway phet03010
Organism: Porcisia hertigi (Eukaryotes > Protists > Euglenozoa > Kinetoplasts)
The steps and any description are KEGG's general ones. This genome's genes are matched to them by orthology.
Class: Genetic Information Processing > Translation

Genes
JKF63_00387 (94286515): large subunit ribosomal protein L10Ae [K02865]
JKF63_06550 (94292576): large subunit ribosomal protein L10Ae [K02865]
JKF63_07267 (94293284): large subunit ribosomal protein L10e [K02866]
JKF63_07284 (94293301): large subunit ribosomal protein L10e [K02866]
JKF63_04332 (94290395): large subunit ribosomal protein L11e [K02868]
JKF63_07240 (94293257): large subunit ribosomal protein L11e [K02868]
JKF63_01213 (94287338): large subunit ribosomal protein L12e [K02870]
JKF63_05704 (94291737): large subunit ribosomal protein L12e [K02870]
JKF63_01681 (94287804): large subunit ribosomal protein L13Ae [K02872]
JKF63_06060 (94292089): large subunit ribosomal protein L13Ae [K02872]
JKF63_00428 (94286556): large subunit ribosomal protein L13e [K02873]
JKF63_00429 (94286557): large subunit ribosomal protein L13e [K02873]
JKF63_04472 (94290534): large subunit ribosomal protein L14e [K02875]
JKF63_04476 (94290538): large subunit ribosomal protein L14e [K02875]
JKF63_01182 (94287307): large subunit ribosomal protein L15e [K02877]
JKF63_03157 (94289255): large subunit ribosomal protein L15e [K02877]
JKF63_01058 (94287184): large subunit ribosomal protein L18Ae [K02882]
JKF63_02449 (94288551): large subunit ribosomal protein L18Ae [K02882]
JKF63_00727 (94286854): large subunit ribosomal protein L18e [K02883]
JKF63_06247 (94292274): large subunit ribosomal protein L18e [K02883]
JKF63_07112 (94293130): large subunit ribosomal protein L19e [K02885]
JKF63_07113 (94293131): large subunit ribosomal protein L19e [K02885]
JKF63_06722 (94292748): large subunit ribosomal protein L21 [K02888]
JKF63_05246 (94291291): large subunit ribosomal protein L21e [K02889]
JKF63_00332 (94286461): large subunit ribosomal protein L22e [K02891]
JKF63_00719 (94286846): large subunit ribosomal protein L22e [K02891]
JKF63_04590 (94290650): large subunit ribosomal protein L23 [K02892]
JKF63_07129 (94293147): large subunit ribosomal protein L23Ae [K02893]
JKF63_07130 (94293148): large subunit ribosomal protein L23Ae [K02893]
JKF63_01379 (94287503): large subunit ribosomal protein L23e [K02894]
JKF63_01380 (94287504): large subunit ribosomal protein L23e [K02894]
JKF63_04670 (94290727): large subunit ribosomal protein L24 [K02895]
JKF63_00101 (94286230): large subunit ribosomal protein L24e [K02896]
JKF63_00103 (94286232): large subunit ribosomal protein L24e [K02896]
JKF63_07035 (94293056): large subunit ribosomal protein L24e [K02896]
JKF63_01154 (94287279): large subunit ribosomal protein L26e [K02898]
JKF63_05688 (94291721): large subunit ribosomal protein L26e [K02898]
JKF63_01377 (94287501): large subunit ribosomal protein L27Ae [K02900]
JKF63_01378 (94287502): large subunit ribosomal protein L27Ae [K02900]
JKF63_02632 (94288733): large subunit ribosomal protein L27e [K02901]
JKF63_02634 (94288735): large subunit ribosomal protein L27e [K02901]
JKF63_07053 (94293074): large subunit ribosomal protein L28e [K02903]
JKF63_07055 (94293076): large subunit ribosomal protein L28e [K02903]
JKF63_00346 (94286475): large subunit ribosomal protein L29e [K02905]
JKF63_00347 (94286476): large subunit ribosomal protein L29e [K02905]
JKF63_01027 (94287153): large subunit ribosomal protein L30e [K02908]
JKF63_01329 (94287453): large subunit ribosomal protein L31e [K02910]
JKF63_01330 (94287454): large subunit ribosomal protein L31e [K02910]
JKF63_01197 (94287322): large subunit ribosomal protein L32e [K02912]
JKF63_05171 (94291217): large subunit ribosomal protein L32e [K02912]
JKF63_00385 (94286513): large subunit ribosomal protein L34e [K02915]
JKF63_06619 (94292645): large subunit ribosomal protein L34e [K02915]
JKF63_01814 (94287936): large subunit ribosomal protein L35Ae [K02917]
JKF63_07940 (94293945): large subunit ribosomal protein L35Ae [K02917]
JKF63_04284 (94290353): large subunit ribosomal protein L35e [K02918]
JKF63_04285 (94290354): large subunit ribosomal protein L35e [K02918]
JKF63_01183 (94287308): large subunit ribosomal protein L36e [K02920]
JKF63_05048 (94291095): large subunit ribosomal protein L36e [K02920]
JKF63_00185 (94286314): large subunit ribosomal protein L37Ae [K02921]
JKF63_05179 (94291225): large subunit ribosomal protein L37Ae [K02921]
JKF63_01506 (94287630): large subunit ribosomal protein L37e [K02922]
JKF63_02224 (94288341): large subunit ribosomal protein L37e [K02922]
JKF63_04273 (94290342): large subunit ribosomal protein L38e [K02923]
JKF63_07715 (94293723): large subunit ribosomal protein L38e [K02923]
JKF63_00437 (94286565): large subunit ribosomal protein L39e [K02924]
JKF63_05327 (94291368): large subunit ribosomal protein L39e [K02924]
JKF63_01854 (94287976): large subunit ribosomal protein L3e [K02925]
JKF63_01855 (94287977): large subunit ribosomal protein L3e [K02925]
JKF63_02683 (94288784): large subunit ribosomal protein L3e [K02925]
JKF63_03922 (94289996): ubiquitin-large subunit ribosomal protein L40e [K02927]
JKF63_06880 (94292905): ubiquitin-large subunit ribosomal protein L40e [K02927]
JKF63_02355 (94288460): large subunit ribosomal protein L44e [K02929]
JKF63_06360 (94292387): large subunit ribosomal protein L44e [K02929]
JKF63_00536 (94286664): large subunit ribosomal protein L4e [K02930]
JKF63_00537 (94286665): large subunit ribosomal protein L4e [K02930]
JKF63_00563 (94286691): large subunit ribosomal protein L4e [K02930]
JKF63_02086 (94288206): large subunit ribosomal protein L6e [K02934]
JKF63_06139 (94292167): large subunit ribosomal protein L6e [K02934]
JKF63_06415 (94292442): large subunit ribosomal protein L7Ae [K02936]
JKF63_06416 (94292443): large subunit ribosomal protein L7Ae [K02936]
JKF63_04044 (94290115): large subunit ribosomal protein L7e [K02937]
JKF63_04045 (94290116): large subunit ribosomal protein L7e [K02937]
JKF63_04046 (94290117): large subunit ribosomal protein L7e [K02937]
JKF63_04047 (94290118): large subunit ribosomal protein L7e [K02937]
JKF63_01134 (94287260): large subunit ribosomal protein L8e [K02938]
JKF63_02753 (94288854): large subunit ribosomal protein L8e [K02938]
JKF63_03126 (94289224): large subunit ribosomal protein L9e [K02940]
JKF63_05092 (94291138): large subunit ribosomal protein L9e [K02940]
JKF63_03320 (94289401): large subunit ribosomal protein LP0 [K02941]
JKF63_03321 (94289402): large subunit ribosomal protein LP0 [K02941]
JKF63_06079 (94292108): large subunit ribosomal protein LP1 [K02942]
JKF63_07730 (94293738): large subunit ribosomal protein LP1 [K02942]
JKF63_07731 (94293739): large subunit ribosomal protein LP1 [K02942]
JKF63_03165 (94289263): large subunit ribosomal protein LP2 [K02943]
JKF63_06151 (94292179): large subunit ribosomal protein LP2 [K02943]
JKF63_06152 (94292180): large subunit ribosomal protein LP2 [K02943]
JKF63_00092 (94286221): small subunit ribosomal protein S10e [K02947]
JKF63_00093 (94286222): small subunit ribosomal protein S10e [K02947]
JKF63_05142 (94291188): small subunit ribosomal protein S11e [K02949]
JKF63_06024 (94292054): small subunit ribosomal protein S11e [K02949]
JKF63_06248 (94292275): small subunit ribosomal protein S12e [K02951]
JKF63_02346 (94288452): small subunit ribosomal protein S13e [K02953]
JKF63_05759 (94291790): small subunit ribosomal protein S13e [K02953]
JKF63_03151 (94289249): small subunit ribosomal protein S14e [K02955]
JKF63_03516 (94289595): small subunit ribosomal protein S14e [K02955]
JKF63_00494 (94286622): small subunit ribosomal protein S15Ae [K02957]
JKF63_07059 (94293080): small subunit ribosomal protein S15Ae [K02957]
JKF63_04371 (94290434): small subunit ribosomal protein S15e [K02958]
JKF63_04374 (94290437): small subunit ribosomal protein S15e [K02958]
JKF63_04113 (94290183): small subunit ribosomal protein S16e [K02960]
JKF63_04114 (94290184): small subunit ribosomal protein S16e [K02960]
JKF63_01385 (94287509): small subunit ribosomal protein S17 [K02961]
JKF63_03683 (94289760): small subunit ribosomal protein S17e [K02962]
JKF63_03684 (94289761): small subunit ribosomal protein S17e [K02962]
JKF63_00087 (94286216): small subunit ribosomal protein S18e [K02964]
JKF63_00088 (94286217): small subunit ribosomal protein S18e [K02964]
JKF63_01846 (94287968): small subunit ribosomal protein S19e [K02966]
JKF63_07024 (94293045): small subunit ribosomal protein S21e [K02971]
JKF63_05093 (94291139): small subunit ribosomal protein S23e [K02973]
JKF63_05094 (94291140): small subunit ribosomal protein S23e [K02973]
JKF63_00287 (94286416): small subunit ribosomal protein S24e [K02974]
JKF63_00288 (94286417): small subunit ribosomal protein S24e [K02974]
JKF63_03111 (94289209): small subunit ribosomal protein S26e [K02976]
JKF63_03471 (94289551): small subunit ribosomal protein S26e [K02976]
JKF63_00056 (94286186): ubiquitin-small subunit ribosomal protein S27Ae [K02977]
JKF63_06774 (94292800): ubiquitin-small subunit ribosomal protein S27Ae [K02977]
JKF63_00386 (94286514): small subunit ribosomal protein S27e [K02978]
JKF63_06547 (94292573): small subunit ribosomal protein S27e [K02978]
JKF63_04194 (94290264): small subunit ribosomal protein S28e [K02979]
JKF63_04195 (94290265): small subunit ribosomal protein S28e [K02979]
JKF63_03646 (94289724): small subunit ribosomal protein S29e [K02980]
JKF63_03674 (94289751): small subunit ribosomal protein S29e [K02980]
JKF63_02402 (94288506): small subunit ribosomal protein S2e [K02981]
JKF63_05726 (94291757): small subunit ribosomal protein S2e [K02981]
JKF63_01043 (94287169): small subunit ribosomal protein S3Ae [K02984]
JKF63_01044 (94287170): small subunit ribosomal protein S3Ae [K02984]
JKF63_02105 (94288224): small subunit ribosomal protein S3e [K02985]
JKF63_06134 (94292162): small subunit ribosomal protein S3e [K02985]
JKF63_06308 (94292335): small subunit ribosomal protein S4e [K02987]
JKF63_07041 (94293062): small subunit ribosomal protein S5e [K02989]
JKF63_07042 (94293063): small subunit ribosomal protein S5e [K02989]
JKF63_01193 (94287318): small subunit ribosomal protein S6e [K02991]
JKF63_05176 (94291222): small subunit ribosomal protein S6e [K02991]
JKF63_07822 (94293829): small subunit ribosomal protein S7e [K02993]
JKF63_07823 (94293830): small subunit ribosomal protein S7e [K02993]
JKF63_05690 (94291723): small subunit ribosomal protein S8e [K02995]
JKF63_05691 (94291724): small subunit ribosomal protein S8e [K02995]
JKF63_00116 (94286245): small subunit ribosomal protein S9e [K02997]
JKF63_06435 (94292462): small subunit ribosomal protein S9e [K02997]
JKF63_00778 (94286904): small subunit ribosomal protein SAe [K02998]
JKF63_00789 (94286915): small subunit ribosomal protein SAe [K02998]
JKF63_03704 (94289780): guanine nucleotide-binding protein subunit beta-2-like 1 protein [K14753]
JKF63_03705 (94289781): guanine nucleotide-binding protein subunit beta-2-like 1 protein [K14753]
JKF63_07451 (94293466): small subunit ribosomal protein S29 [K17408]
JKF63_07075 (94293095): large subunit ribosomal protein L46 [K17427]
JKF63_07221 (94293239): large subunit ribosomal protein L47 [K17428]
JKF63_04036 (94290108): 30S ribosomal protein S31/Thx [K19033]
